One subsystem of Gut microbiome atlas model msp_1051, a genome-scale metabolic model of unclassified Gordonibacter (metagenomic species pangenome msp_1051): 5 reactions.
The model file names no subsystems; reactions are grouped by the subsystem or pathway that their identifiers have in BiGG, VMH, KEGG or MetaCyc, so a group may be only a fragment of its pathway.

1. Sphinganine:NADP+ 3-oxidoreductase, EC 1.1.1.102
   NADPH + H+ + 3-Dehydrosphinganine -> NADP + Sphinganine  (cytosol)

2. beta-D-Galactosyl-1,4-beta-D-glucosylceramide galactohydrolase, EC 3.2.1.23
   H2O + LacCer -> beta D-Galactose + Glucocerebroside  (cytosol)

3. D-Glucosyl-N-acylsphingosine glucohydrolase, EC 3.2.1.45
   H2O + Glucocerebroside -> D-Glucose + Ceramide  (cytosol)

4. beta-D-Galactosyl-1,4-beta-D-glucosylceramide galactohydrolase, EC 3.2.1.23
   H2O + LacCer -> Galactose + Glucocerebroside  (cytosol)

5. Digalactosylceramide galactohydrolase, EC 3.2.1.22
   H2O + Digalactosylceramide -> Galactose + Cerebroside  (cytosol)

Subsystem: Sphingolipid metabolism